Organism: Mycoplana azooxidifex. Proteins placed by automatic annotation (unreviewed entries).

Sub-pathway: betaine from betaine aldehyde
Step 1 of 1: betaine-aldehyde dehydrogenase (EC 1.2.1.8). Genes: betB (GGQ64_001172, A0A7W6D3B3)
  betaine aldehyde + NAD(+) + H2O = glycine betaine + NADH + 2 H(+) [RHEA:15305]
Step 1 of 1: betaine-aldehyde dehydrogenase (EC 1.2.1.8); choline dehydrogenase (EC 1.1.99.1). Genes: betA (GGQ64_001171, A0A7W6D4Y8)
  betaine aldehyde + NAD(+) + H2O = glycine betaine + NADH + 2 H(+) [RHEA:15305]
  choline + A = betaine aldehyde + AH2 [RHEA:17433]

Not placed at a step:
Other members. Genes: betI (GGQ64_001174, A0A7W6D8B9)

Pathway: betaine biosynthesis via choline pathway (amine and polyamine biosynthesis) in Mycoplana azooxidifex.
